Lysine biosynthesis - Rhizobium gallicum bv. gallicum
KEGG pathway rga00300
Organism: Rhizobium gallicum bv. gallicum (Prokaryotes > Bacteria > Alphaproteobacteria > Rhizobium)
Derived from the reference map by orthology, which does not show that the pathway is active here.
Class: Metabolism > Amino acid metabolism

Lysine biosynthesis, succinyl-DAP pathway, aspartate => lysine (module M00016, complete in this genome)
1) L-Aspartate => 4-Phospho-L-aspartate. ATP + L-Aspartate <=> ADP + 4-Phospho-L-aspartate (R00480, EC 2.7.2.4). Catalysed by aspartate kinase: lysC (RGR602_CH03672).
2) 4-Phospho-L-aspartate => L-Aspartate 4-semialdehyde. L-Aspartate 4-semialdehyde + Orthophosphate + NADP+ <=> 4-Phospho-L-aspartate + NADPH + H+ (R02291, EC 1.2.1.11). Catalysed by aspartate-semialdehyde dehydrogenase: asd (RGR602_CH04025), RGR602_PB00299.
3) L-Aspartate 4-semialdehyde => (2S,4S)-4-Hydroxy-2,3,4,5-tetrahydrodipicolinate. L-Aspartate 4-semialdehyde + Pyruvate <=> (2S,4S)-4-Hydroxy-2,3,4,5-tetrahydrodipicolinate + H2O (R10147, EC 4.3.3.7). Catalysed by 4-hydroxy-tetrahydrodipicolinate synthase: RGR602_CH03023, RGR602_PC02068, RGR602_PC01662, RGR602_PC01005, RGR602_PC02251, dapA-2 (RGR602_PC01687), RGR602_PC01905, RGR602_PC01219, dapA-1 (RGR602_CH01276).
4) (2S,4S)-4-Hydroxy-2,3,4,5-tetrahydrodipicolinate => 2,3,4,5-Tetrahydrodipicolinate. 2,3,4,5-Tetrahydrodipicolinate + NAD+ + H2O <=> (2S,4S)-4-Hydroxy-2,3,4,5-tetrahydrodipicolinate + NADH + H+ (R04198, EC 1.17.1.8). Catalysed by 4-hydroxy-tetrahydrodipicolinate reductase: dapB (RGR602_CH00191). Alternatively: 2,3,4,5-Tetrahydrodipicolinate + NADP+ + H2O <=> (2S,4S)-4-Hydroxy-2,3,4,5-tetrahydrodipicolinate + NADPH + H+ (R04199, EC 1.17.1.8). Catalysed by 4-hydroxy-tetrahydrodipicolinate reductase: dapB.
5) 2,3,4,5-Tetrahydrodipicolinate => N-Succinyl-2-L-amino-6-oxoheptanedioate. Succinyl-CoA + 2,3,4,5-Tetrahydrodipicolinate + H2O <=> CoA + N-Succinyl-2-L-amino-6-oxoheptanedioate (R04365, EC 2.3.1.117). Catalysed by 2,3,4,5-tetrahydropyridine-2,6-dicarboxylate N-succinyltransferase: dapD (RGR602_CH00447).
6) N-Succinyl-2-L-amino-6-oxoheptanedioate <=> N-Succinyl-LL-2,6-diaminoheptanedioate. N-Succinyl-LL-2,6-diaminoheptanedioate + 2-Oxoglutarate <=> N-Succinyl-2-L-amino-6-oxoheptanedioate + L-Glutamate (R04475, EC 2.6.1.17). Catalysed by acetylornithine/N-succinyldiaminopimelate aminotransferase: argD (RGR602_CH00548).
7) N-Succinyl-LL-2,6-diaminoheptanedioate => LL-2,6-Diaminoheptanedioate. N-Succinyl-LL-2,6-diaminoheptanedioate + H2O <=> Succinate + LL-2,6-Diaminoheptanedioate (R02734, EC 3.5.1.18). Catalysed by succinyl-diaminopimelate desuccinylase: dapE (RGR602_CH00446).
8) LL-2,6-Diaminoheptanedioate <=> meso-2,6-Diaminoheptanedioate (R02735, EC 5.1.1.7). Catalysed by diaminopimelate epimerase: dapF (RGR602_CH03870).
9) meso-2,6-Diaminoheptanedioate => L-Lysine. meso-2,6-Diaminoheptanedioate <=> L-Lysine + CO2 (R00451, EC 4.1.1.20). Catalysed by diaminopimelate decarboxylase: RGR602_PC00901, lysA (RGR602_CH03719).

Further reactions
meso-2,6-Diaminoheptanedioate => UDP-N-acetylmuramoyl-L-alanyl-gamma-D-glutamyl-meso-2,6-diaminopimelate. ATP + UDP-N-acetylmuramoyl-L-alanyl-D-glutamate + meso-2,6-Diaminoheptanedioate <=> ADP + Orthophosphate + UDP-N-acetylmuramoyl-L-alanyl-gamma-D-glutamyl-meso-2,6-diaminopimelate (R02788, EC 6.3.2.13). Catalysed by UDP-N-acetylmuramoyl-L-alanyl-D-glutamate--2,6-diaminopimelate ligase: murE (RGR602_CH02501).
UDP-N-acetylmuramoyl-L-alanyl-gamma-D-glutamyl-meso-2,6-diaminopimelate => UDP-N-acetylmuramoyl-L-alanyl-D-glutamyl-6-carboxy-L-lysyl-D-alanyl-D-alanine. ATP + UDP-N-acetylmuramoyl-L-alanyl-gamma-D-glutamyl-meso-2,6-diaminopimelate + D-Alanyl-D-alanine <=> ADP + Orthophosphate + UDP-N-acetylmuramoyl-L-alanyl-D-glutamyl-6-carboxy-L-lysyl-D-alanyl-D-alanine (R04617, EC 6.3.2.10). Catalysed by UDP-N-acetylmuramoyl-tripeptide--D-alanyl-D-alanine ligase: murF (RGR602_CH02500).
L-Homoserine <=> L-Aspartate 4-semialdehyde. L-Homoserine + NAD+ <=> L-Aspartate 4-semialdehyde + NADH + H+ (R01773, EC 1.1.1.3). Catalysed by homoserine dehydrogenase: hom (RGR602_CH01751).
L-Homoserine <=> L-Aspartate 4-semialdehyde. L-Homoserine + NADP+ <=> L-Aspartate 4-semialdehyde + NADPH + H+ (R01775, EC 1.1.1.3). Catalysed by homoserine dehydrogenase: hom.

Modules complete in this genome
Lysine biosynthesis, succinyl-DAP pathway, aspartate => lysine (M00016)
